Organism: Aspergillus flavus NRRL3357. Proteins placed by automatic annotation (unreviewed entries).

Sub-pathway: (S)-allantoin from urate
Step 1 of 3: factor independent urate hydroxylase (EC 1.7.3.3). Genes: F9C07_2229599 (B8NB34)
  urate + O2 + H2O = 5-hydroxyisourate + H2O2 [RHEA:21368]

Pathway: urate degradation (purine metabolism) in Aspergillus flavus NRRL3357.
